Phytohormone action > gibberellin > biosynthesis
Lupinus albus, MapMan bin assignment (PLAZA 5.0)

Identifier: 11.6.1
Parent bin: Phytohormone action > gibberellin
Child terms with annotated genes: Phytohormone action > gibberellin > biosynthesis > ent-copalyl diphosphate synthase (2); Phytohormone action > gibberellin > biosynthesis > ent-kaurene synthase (1); Phytohormone action > gibberellin > biosynthesis > ent-kaurene oxidase (7); Phytohormone action > gibberellin > biosynthesis > ent-kaurenoic acid oxidase (2); Phytohormone action > gibberellin > biosynthesis > gibberellin 20-oxidase (12); Phytohormone action > gibberellin > biosynthesis > gibberellin 3-oxidase (4)

Phytohormone action > gibberellin > biosynthesis > ent-copalyl diphosphate synthase (2):
- Lalb_Chr20g0107801
- Lalb_Chr20g0107791

Phytohormone action > gibberellin > biosynthesis > ent-kaurene synthase (1):
Lalb_Chr01g0015561

Phytohormone action > gibberellin > biosynthesis > ent-kaurene oxidase (7):
Lalb_Chr06g0174521 Lalb_Chr06g0174531 Lalb_Chr12g0208711 Lalb_Chr15g0088971 Lalb_Chr18g0058291 Lalb_Chr18g0058301 Lalb_Chr20g0120241

Phytohormone action > gibberellin > biosynthesis > ent-kaurenoic acid oxidase (2):
- Lalb_Chr01g0011861
- Lalb_Chr24g0392801

Phytohormone action > gibberellin > biosynthesis > gibberellin 20-oxidase (12):
Lalb_Chr03g0034161, Lalb_Chr04g0253611, Lalb_Chr06g0160851, Lalb_Chr08g0238211, Lalb_Chr10g0101451, Lalb_Chr11g0066251, Lalb_Chr12g0203071, Lalb_Chr12g0203081, Lalb_Chr13g0296651, Lalb_Chr13g0296671, Lalb_Chr17g0340101, Lalb_Chr17g0340131

Phytohormone action > gibberellin > biosynthesis > gibberellin 3-oxidase (4):
Lalb_Chr07g0178661, Lalb_Chr22g0351111, Lalb_Chr24g0395691, Lalb_Chr24g0402291
